Glutathione metabolism in Adhaeribacter pallidiroseus

Class: Sulfur metabolism. Proteins placed by automatic annotation (unreviewed entries).

Member: glutathione gamma-glutamate hydrolase (EC 3.4.19.13); gamma-glutamyltransferase (EC 2.3.2.2). Genes: AHMF7616_00399 (A0A369QBU1)
  glutathione + H2O = L-cysteinylglycine + L-glutamate [RHEA:28807]
  an N-terminal (5-L-glutamyl)-[peptide] + an alpha-amino acid = 5-L-glutamyl amino acid + an N-terminal L-alpha-aminoacyl-[peptide] [RHEA:23904]
  an S-substituted glutathione + H2O = an S-substituted L-cysteinylglycine + L-glutamate [RHEA:59468]
